Pathway: Cysteine and methionine metabolism - Acidaminobacterium chupaoyuni
KEGG pathway achy00270
Organism: Acidaminobacterium chupaoyuni (Prokaryotes > Bacteria > Clostridia > Acidaminobacterium)
The steps and any description are KEGG's general ones. This genome's genes are matched to them by orthology.
Only part of this genome's gene assignments is listed here.
Class: Metabolism > Amino acid metabolism

Reactions
- L-Methionine => S-Adenosyl-L-methionine. Orthophosphate + Diphosphate + S-Adenosyl-L-methionine <=> ATP + L-Methionine + H2O (R00177, EC 2.5.1.6). Catalysed by S-adenosylmethionine synthetase: metK (ACJA3I_07680).
